Pathway: Sulfoquinovose metabolism - Enterobacter intestinihominis
KEGG pathway eit00566
Organism: Enterobacter intestinihominis (Prokaryotes > Bacteria > Enterobacteria > Enterobacter)
Projected from a reference pathway through KEGG orthologs, so not all of it need apply to this organism.
Only part of this genome's gene assignments is listed here.

[Reactions]
- (2S)-3-Sulfolactaldehyde => (2S)-2,3-Dihydroxypropane-1-sulfonate. (2S)-2,3-Dihydroxypropane-1-sulfonate + NAD+ <=> (2S)-3-Sulfolactaldehyde + NADH + H+ (R10719, EC 1.1.1.373). Catalysed by 4-hydroxybutyrate dehydrogenase / sulfolactaldehyde 3-reductase: yihU (ACN6BD_22310).
